Gut microbiome atlas model msp_0751: Histidine metabolism
Organism: unclassified Christensenellaceae-Catabacteriaceae (metagenomic species pangenome msp_0751)
4 reactions.
The model file names no subsystems; reactions are grouped by the subsystem or pathway that their identifiers have in BiGG, VMH, KEGG or MetaCyc, so a group may be only a fragment of its pathway.

reaction | equation | compartment | EC | gene rule | PMID
rxn01642: 4-imidazolone-5-propanoate amidohydrolase | H2O + 4-Imidazolone-5-propanoate -> N-Formimino-L-glutamate | cytosol | 3.5.2.7 | - | -
rxn02160: L-Histidinol-phosphate phosphohydrolase | H2O + L-histidinol-phosphate -> Phosphate + H+ + L-Histidinol | cytosol | 3.1.3.15 | - | -
rxn02320: 5-Amino-2-oxopentanoate:2-oxoglutarate aminotransferase | 2-Oxoglutarate + L-histidinol-phosphate <-> L-Glutamate + imidazole acetol-phosphate | cytosol | 2.6.1.9 | - | -
rxn02853: Imidazole acetaldehyde:NAD+ oxidoreductase | H2O + NAD + Imidazole acetaldehyde -> NADH + 2 H+ + 4-Imidazoleacetate | cytosol | 1.2.1.3 | - | -